A KEGG organism pathway
Organism: Ignavibacterium album (Prokaryotes > Bacteria > Ignavibacteriota > Ignavibacterium)
The steps and any description are KEGG's general ones. This genome's genes are matched to them by orthology.

## Genes
  fadD (IALB_1068): Long-chain acyl-CoA synthetase [K01897; EC 6.2.1.3]
  IALB_2492: Acyl-CoA synthetase [K01897; EC 6.2.1.3]
  IALB_2697: AMP-forming long-chain acyl-CoA synthetase [K01897; EC 6.2.1.3]
  IALB_3140: AMP-forming long-chain acyl-CoA synthetase [K01897; EC 6.2.1.3]
  icd (IALB_0043): Monomeric isocitrate dehydrogenase [K00031; EC 1.1.1.42]
  leuB (IALB_0046): 3-isopropylmalate dehydrogenase [K00031; EC 1.1.1.42]
  sod (IALB_1637): Manganese-dependent superoxide dismutase [K04564; EC 1.15.1.1]

This pathway is Peroxisome - Ignavibacterium album.
KEGG pathway ial04146
Class: Cellular Processes > Transport and catabolism

Peroxisomes are essential organelles that play a key role in redox signalling and lipid homeostasis. They contribute to many crucial metabolic processes such as fatty acid oxidation, biosynthesis of ether lipids and free radical detoxification. The biogenesis of peroxisomes starts with the early peroxins PEX3, PEX16 and PEX19 and proceeds via several steps. The import of membrane proteins into peroxisomes needs PEX19 for recognition, targeting and insertion via docking at PEX3. Matrix proteins in the cytosol are recognized by peroxisomal targeting signals (PTS) and transported to the docking complex at the peroxisomal membrane. Peroxisomes' deficiencies lead to severe and often fatal inherited peroxisomal disorders (PD). PDs are usually classified in two groups. The first group is disorders of peroxisome biogenesis which include Zellweger syndrome, and the second group is single peroxisomal enzyme deficiencies.
